Oxidoreductases: acting on the CH-NH group of donors (EC 1.5) in the metabolic network seed_Seed190485_4 of Xanthomonas campestris pv. campestris (strain ATCC 33913 / DSM 3586 / NCPPB 528 / LMG 568 / P 25)

- L-Proline:NADP+ 5-oxidoreductase (rxn00931): L-proline + NADP(+) <=> (S)-1-pyrroline-5-carboxylate + NADPH + 2 H(+) [cytoplasm]. Genes: peg.2943. EC 1.5.1.2
- L-Proline:NAD+ 5-oxidoreductase (rxn00929): L-proline + NAD(+) <=> NADH + (S)-1-pyrroline-5-carboxylate + 2 H(+) [cytoplasm]. Genes: peg.2943. EC 1.5.1.2
- 5-methyltetrahydrofolate:NAD+ oxidoreductase (rxn04954): NADH + (6R)-5,10-methylene-5,6,7,8-tetrahydrofolate + H(+) <=> (6S)-5-methyl-5,6,7,8-tetrahydrofolate + NAD(+) [cytoplasm]. Genes: peg.348 or peg.804. EC 1.5.1.54
- 5-methyltetrahydrofolate:NADP+ oxidoreductase (rxn00910): (6R)-5,10-methylene-5,6,7,8-tetrahydrofolate + NADPH + H(+) <=> (6S)-5-methyl-5,6,7,8-tetrahydrofolate + NADP(+) [cytoplasm]. Genes: peg.348 or peg.804. EC 1.5.1.53, 1.5.1.20
- trans-4-Hydroxy-L-proline:(acceptor) oxidoreductase (rxn02359): FADH2 + 3 H(+) + (3R,5S)-1-pyrroline-3-hydroxy-5-carboxylate <=> FAD + trans-4-hydroxy-L-proline [cytoplasm]. Genes: peg.4107. EC 1.5.-.-
- 5,10-methylenetetrahydrofolate:NADP+ oxidoreductase (rxn00907): (6R)-5,10-methylene-5,6,7,8-tetrahydrofolate + NADP(+) <=> (6R)-5,10-methenyltetrahydrofolate + NADPH [cytoplasm]. Genes: peg.2334. EC 1.5.1.5
- 5,6,7,8-tetrahydrofolate:NADP+ oxidoreductase (rxn00686): (6S)-5,6,7,8-tetrahydrofolate + NADP(+) <=> NADPH + H(+) + 7,8-dihydrofolate [cytoplasm]. Genes: peg.76 or peg.858 or peg.3670. EC 1.5.1.3
- Proline dehydrogenase (rxn09188): FADH2 + (S)-1-pyrroline-5-carboxylate + 3 H(+) <=> L-proline + FAD [cytoplasm]. Genes: peg.4107. EC 1.5.-.-, 1.5.8, 1.5.99.8
- FMNH2:NADP+ oxidoreductase (rxn03975): FMN + NADPH => FMNH2 + NADP(+) + H(+) [cytoplasm]. Genes: peg.350. EC 1.5.1.38
- FMNH2:NAD+ oxidoreductase (rxn03974): NADH + FMN => FMNH2 + NAD(+) + H(+) [cytoplasm]. Genes: peg.350. EC 1.5.1.41
- dihydrofolate:NADP+ oxidoreductase (rxn01602): NADP(+) + 7,8-dihydrofolate <=> NADPH + H(+) + folate [cytoplasm]. Genes: peg.76 or peg.858 or peg.3670. EC 1.5.1.3
